Glutathione metabolism - Amycolatopsis nalaikhensis
KEGG pathway anw00480
Organism: Amycolatopsis nalaikhensis (Prokaryotes > Bacteria > Actinomycetota > Amycolatopsis)
Derived from the reference map by orthology, which does not show that the pathway is active here.
Only part of this genome's gene assignments is listed here.
Class: Metabolism > Metabolism of other amino acids

[Reactions]
  Cys-Gly => Glycine + L-Cysteine. Cys-Gly + H2O <=> L-Cysteine + Glycine (R00899, EC 3.4.11.2). Catalysed by aminopeptidase N: pepN (QP939_05020).
  R-S-Cysteinylglycine => S-Substituted L-cysteine + Glycine. R-S-Cysteinylglycine + H2O <=> S-Substituted L-cysteine + Glycine (R04951, EC 3.4.11.2). Catalysed by aminopeptidase N: pepN.
  NADP+ => NADPH. 6-Phospho-D-gluconate + NADP+ <=> D-Ribulose 5-phosphate + CO2 + NADPH + H+ (R01528, EC 1.1.1.44). Catalysed by 6-phosphogluconate dehydrogenase: gndA (QP939_10460), gnd (QP939_13620).
  NADP+ => NADPH. beta-D-Glucose 6-phosphate + NADP+ <=> D-Glucono-1,5-lactone 6-phosphate + NADPH + H+ (R02736, EC 1.1.1.363, 1.1.1.49). Catalysed by glucose-6-phosphate 1-dehydrogenase: zwf (QP939_48315).
